AMP biosynthesis via de novo pathway in Xenorhabdus beddingii

Class: Purine metabolism. Proteins placed by automatic annotation (unreviewed entries).

Sub-pathway: AMP from IMP
Step 1 of 2: adenylosuccinate synthase (EC 6.3.4.4). Genes: purA (Xbed_01074, A0A1Y2SSH0)
  IMP + L-aspartate + GTP = N(6)-(1,2-dicarboxyethyl)-AMP + GDP + phosphate + 2 H(+) [RHEA:15753]
Step 2 of 2: adenylosuccinate lyase (EC 4.3.2.2). Genes: Xbed_02190 (A0A1Y2SLD3)
  N(6)-(1,2-dicarboxyethyl)-AMP = fumarate + AMP [RHEA:16853]
  (2S)-2-[5-amino-1-(5-phospho-beta-D-ribosyl)imidazole-4-carboxamido]succinate = 5-amino-1-(5-phospho-beta-D-ribosyl)imidazole-4-carboxamide + fumarate [RHEA:23920]
